EMBL GEMs Herbaspirillum autotrophicum IAM 14942: Sulfur metabolism
Organism: Herbaspirillum autotrophicum IAM 14942
4 reactions and 5 genes.
The model file names no subsystems; reactions are grouped by the subsystem or pathway that their identifiers have in BiGG, VMH, KEGG or MetaCyc, so a group may be only a fragment of its pathway.

reaction | equation | compartment | EC | gene rule | PMID
APSR: Adenosine 5'-phosphosulfate reductase; | Adenosine 5'-phosphosulfate + Reduced thioredoxin → AMP + 2 H+ + Sulfite + Oxidized thioredoxin | cytosol | 1.8.4.10 | WP_050464834.1 | -
SULRi: Sulfite reductase (NADPH2) | 5 H+ + 3 NADPH + Sulfite → 3 H2O + Hydrogen sulfide + 3 NADP+ | cytosol | 1.8.1.2 | WP_050464690.1 and WP_050464836.1 | -
FDMOtau: FMNH2 dependent monooxygenase | Reduced FMN + O2 + Taurine → Aminoacetaldehyde + FMN + H+ + H2O + Sulfite | cytosol | - | WP_050462765.1 | -
ALDD31: Aminoacetaldehyde oxidation | Aminoacetaldehyde + H2O + NAD+ → Glycine + 2 H+ + NADH | cytosol | - | WP_050465302.1 | -